A KEGG organism pathway
Organism: Methylomonas paludis (Prokaryotes > Bacteria > other Gammaproteobacteria > Methylomonas)
Genes are placed on KEGG's reference pathway by orthology. The organism may not use every step.

[Reaction sequence 1]
Step 1: L-Aspartate => 4-Phospho-L-aspartate. ATP + L-Aspartate <=> ADP + 4-Phospho-L-aspartate (R00480, EC 2.7.2.4). Catalysed by aspartate kinase: KEF85_11395.
Step 2: 4-Phospho-L-aspartate => L-Aspartate 4-semialdehyde. L-Aspartate 4-semialdehyde + Orthophosphate + NADP+ <=> 4-Phospho-L-aspartate + NADPH + H+ (R02291, EC 1.2.1.11). Catalysed by aspartate-semialdehyde dehydrogenase: KEF85_00740.
Step 3: L-Aspartate 4-semialdehyde => (2S,4S)-4-Hydroxy-2,3,4,5-tetrahydrodipicolinate. L-Aspartate 4-semialdehyde + Pyruvate <=> (2S,4S)-4-Hydroxy-2,3,4,5-tetrahydrodipicolinate + H2O (R10147, EC 4.3.3.7). Catalysed by 4-hydroxy-tetrahydrodipicolinate synthase: KEF85_05165.
Step 4: (2S,4S)-4-Hydroxy-2,3,4,5-tetrahydrodipicolinate => 2,3,4,5-Tetrahydrodipicolinate. 2,3,4,5-Tetrahydrodipicolinate + NAD+ + H2O <=> (2S,4S)-4-Hydroxy-2,3,4,5-tetrahydrodipicolinate + NADH + H+ (R04198, EC 1.17.1.8). Catalysed by 4-hydroxy-tetrahydrodipicolinate reductase: dapB (KEF85_12840). Alternatively: 2,3,4,5-Tetrahydrodipicolinate + NADP+ + H2O <=> (2S,4S)-4-Hydroxy-2,3,4,5-tetrahydrodipicolinate + NADPH + H+ (R04199, EC 1.17.1.8). Catalysed by 4-hydroxy-tetrahydrodipicolinate reductase: dapB.
Step 5: 2,3,4,5-Tetrahydrodipicolinate => N-Succinyl-2-L-amino-6-oxoheptanedioate. Succinyl-CoA + 2,3,4,5-Tetrahydrodipicolinate + H2O <=> CoA + N-Succinyl-2-L-amino-6-oxoheptanedioate (R04365, EC 2.3.1.117). Catalysed by 2,3,4,5-tetrahydropyridine-2,6-dicarboxylate N-succinyltransferase: dapD (KEF85_00410).
Step 6: N-Succinyl-2-L-amino-6-oxoheptanedioate <=> N-Succinyl-LL-2,6-diaminoheptanedioate. N-Succinyl-LL-2,6-diaminoheptanedioate + 2-Oxoglutarate <=> N-Succinyl-2-L-amino-6-oxoheptanedioate + L-Glutamate (R04475, EC 2.6.1.17). Catalysed by acetylornithine/N-succinyldiaminopimelate aminotransferase: KEF85_11950; N-succinyldiaminopimelate aminotransferase: dapC (KEF85_00405).
Step 7: N-Succinyl-LL-2,6-diaminoheptanedioate => LL-2,6-Diaminoheptanedioate. N-Succinyl-LL-2,6-diaminoheptanedioate + H2O <=> Succinate + LL-2,6-Diaminoheptanedioate (R02734, EC 3.5.1.18). Catalysed by succinyl-diaminopimelate desuccinylase: dapE (KEF85_00910).
Step 8: LL-2,6-Diaminoheptanedioate <=> meso-2,6-Diaminoheptanedioate (R02735, EC 5.1.1.7). Catalysed by diaminopimelate epimerase: dapF (KEF85_00270).
Step 9: meso-2,6-Diaminoheptanedioate => L-Lysine. meso-2,6-Diaminoheptanedioate <=> L-Lysine + CO2 (R00451, EC 4.1.1.20). Catalysed by diaminopimelate decarboxylase: lysA (KEF85_00265).

[Further reactions]
- meso-2,6-Diaminoheptanedioate => UDP-N-acetylmuramoyl-L-alanyl-gamma-D-glutamyl-meso-2,6-diaminopimelate. ATP + UDP-N-acetylmuramoyl-L-alanyl-D-glutamate + meso-2,6-Diaminoheptanedioate <=> ADP + Orthophosphate + UDP-N-acetylmuramoyl-L-alanyl-gamma-D-glutamyl-meso-2,6-diaminopimelate (R02788, EC 6.3.2.13). Catalysed by UDP-N-acetylmuramoyl-L-alanyl-D-glutamate--2,6-diaminopimelate ligase: KEF85_00580.
- UDP-N-acetylmuramoyl-L-alanyl-gamma-D-glutamyl-meso-2,6-diaminopimelate => UDP-N-acetylmuramoyl-L-alanyl-D-glutamyl-6-carboxy-L-lysyl-D-alanyl-D-alanine. ATP + UDP-N-acetylmuramoyl-L-alanyl-gamma-D-glutamyl-meso-2,6-diaminopimelate + D-Alanyl-D-alanine <=> ADP + Orthophosphate + UDP-N-acetylmuramoyl-L-alanyl-D-glutamyl-6-carboxy-L-lysyl-D-alanyl-D-alanine (R04617, EC 6.3.2.10). Catalysed by UDP-N-acetylmuramoyl-tripeptide--D-alanyl-D-alanine ligase: KEF85_00585.
- L-Homoserine <=> L-Aspartate 4-semialdehyde. L-Homoserine + NAD+ <=> L-Aspartate 4-semialdehyde + NADH + H+ (R01773, EC 1.1.1.3). Catalysed by homoserine dehydrogenase: KEF85_05130.
- L-Homoserine <=> L-Aspartate 4-semialdehyde. L-Homoserine + NADP+ <=> L-Aspartate 4-semialdehyde + NADPH + H+ (R01775, EC 1.1.1.3). Catalysed by homoserine dehydrogenase: KEF85_05130.

This pathway is Lysine biosynthesis - Methylomonas paludis.
KEGG pathway mpad00300
Class: Metabolism > Amino acid metabolism

[Modules complete in this genome]
- Lysine biosynthesis, succinyl-DAP pathway, aspartate => lysine (M00016)
